One subsystem of EMBL GEMs Deinococcus wulumuqiensis R13, a genome-scale metabolic model of Deinococcus wulumuqiensis R13: 55 reactions and 41 genes.
The model file names no subsystems; reactions are grouped by the subsystem or pathway that their identifiers have in BiGG, VMH, KEGG or MetaCyc, so a group may be only a fragment of its pathway.

1. 2 Phosphoglycolate transport inout via proton symport
   H+ [extracellular space] + 2-Phosphoglycolate [extracellular space] <=> 2-Phosphoglycolate [cytosol] + H+ [cytosol]

2. 3  AMP transport inout via proton symport
   3'-AMP [extracellular space] + H+ [extracellular space] <=> H+ [cytosol] + 3'-AMP [cytosol]

3. 3  CMP transport in via proton symport
   3'-cmp [extracellular space] + H+ [extracellular space] <=> H+ [cytosol] + 3'-cmp [cytosol]

4. Guanosine 3  phsophate transport inout via proton symport
   3'-GMP [extracellular space] + H+ [extracellular space] <=> H+ [cytosol] + 3'-GMP [cytosol]

5. 3  UMP transport in via proton symport
   3'-UMP [extracellular space] + H+ [extracellular space] <=> H+ [cytosol] + 3'-UMP [cytosol]

6. 6 Phospho D gluconate transport inout via proton symport
   H+ [extracellular space] + 6-Phospho-D-gluconate [extracellular space] <=> 6-Phospho-D-gluconate [cytosol] + H+ [cytosol]

7. L-alanine transport via ABC system
   ATP [cytosol] + H2O [cytosol] + L-Alanine [extracellular space] => ADP [cytosol] + L-Alanine [cytosol] + H+ [cytosol] + Phosphate [cytosol]
   Genes: WP_017869358.1 and WP_017869360.1 and WP_017869361.1 and WP_017869815.1 and WP_017871641.1

8. L asparagine reversible transport via proton symport
   L-Asparagine [extracellular space] + H+ [extracellular space] <=> L-Asparagine [cytosol] + H+ [cytosol]

9. Cadmium transport out via ABC system, EC 3.6.3.46
   ATP [cytosol] + Cadmium [cytosol] + H2O [cytosol] => ADP [cytosol] + H+ [cytosol] + Phosphate [cytosol] + Cadmium [extracellular space]
   Genes: WP_017871593.1

10. Choline transport via ABC system
   ATP [cytosol] + H2O [cytosol] + Choline [extracellular space] => ADP [cytosol] + Choline [cytosol] + H+ [cytosol] + Phosphate [cytosol]
   Genes: WP_017871931.1 and WP_017871932.1 and WP_017871934.1 and WP_025566824.1

11. Citrate transport in via Ni complex
   Citrate [extracellular space] + H+ [extracellular space] + Nickel [extracellular space] => Citrate [cytosol] + H+ [cytosol] + Nickel [cytosol]

12. Copper export via ATPase, EC 3.6.3.4
   ATP [cytosol] + Cu2+ [cytosol] + H2O [cytosol] => ADP [cytosol] + H+ [cytosol] + Phosphate [cytosol] + Cu2+ [extracellular space]
   Genes: WP_017871110.1

13. Cys Gly transport in via symport
   Cys-Gly [extracellular space] + H+ [extracellular space] => Cys-Gly [cytosol] + H+ [cytosol]

14. L cystine transport via ABC system
   ATP [cytosol] + H2O [cytosol] + L-Cystathionine [extracellular space] => ADP [cytosol] + L-Cystathionine [cytosol] + H+ [cytosol] + Phosphate [cytosol]

15. Dextrin transport in via proton symport
   H+ [extracellular space] + Dextrin [extracellular space] => H+ [cytosol] + Dextrin [cytosol]

16. Iron (II) transport via ABC system
   ATP [cytosol] + H2O [cytosol] + Fe2+ [extracellular space] => ADP [cytosol] + Fe2+ [cytosol] + H+ [cytosol] + Phosphate [cytosol]
   Genes: WP_017870838.1 and WP_017871239.1

17. Iron (III) transport via ABC system, EC 3.6.3.30
   ATP [cytosol] + H2O [cytosol] + Fe3+ [extracellular space] => ADP [cytosol] + Fe3+ [cytosol] + H+ [cytosol] + Phosphate [cytosol]
   Genes: WP_017870838.1 and WP_017871239.1

18. Folate transport via proton simport
   H+ [extracellular space] + Folate [extracellular space] <=> H+ [cytosol] + Folate [cytosol]

19. D-fructose transport via PEP:Pyr PTS
   Phosphoenolpyruvate [cytosol] + D-Fructose [extracellular space] => D-Fructose 1-phosphate [cytosol] + Pyruvate [cytosol]
   Genes: WP_017870732.1 and WP_017870734.1

20. D-galactose transport via ABC system, EC 3.6.3.17
   ATP [cytosol] + H2O [cytosol] + D-Galactose [extracellular space] => ADP [cytosol] + D-Galactose [cytosol] + H+ [cytosol] + Phosphate [cytosol]
   Genes: WP_017871379.1 and WP_017871381.1 and WP_025567278.1

21. Galactitol transport via PEP:Pyr PTS
   Phosphoenolpyruvate [cytosol] + Galactitol [extracellular space] => Galactitol 1-phosphate [cytosol] + Pyruvate [cytosol]

22. D-glucose transport via ABC system, EC 3.6.3.17
   ATP [cytosol] + H2O [cytosol] + D-Glucose [extracellular space] => ADP [cytosol] + D-Glucose [cytosol] + H+ [cytosol] + Phosphate [cytosol]
   Genes: (WP_017869840.1 and WP_025568044.1 and WP_025568046.1) or (WP_017871379.1 and WP_017871381.1 and WP_025567278.1)

23. D-glucuronate transport via proton symport, reversible
   D-Glucuronate [extracellular space] + H+ [extracellular space] <=> D-Glucuronate [cytosol] + H+ [cytosol]

24. Glycine betaine transport via proton symport, reversible
   Glycine betaine [extracellular space] + H+ [extracellular space] <=> Glycine betaine [cytosol] + H+ [cytosol]

25. Glycerol transport via uniport (facilitated diffusion)
   Glycerol [extracellular space] => Glycerol [cytosol]
   Genes: WP_017870195.1

26. Mercury transport
   Hg2+ [extracellular space] <=> Hg2+ [cytosol]

27. L histidine reversible transport via proton symport
   H+ [extracellular space] + L-Histidine [extracellular space] <=> H+ [cytosol] + L-Histidine [cytosol]
   Genes: WP_017869705.1

28. Indoleacetaldehyde transport  extracellular
   Indole 3 acetaldehyde [cytosol] <=> Indole 3 acetaldehyde [extracellular space]

29. L-isoleucine transport via ABC system
   ATP [cytosol] + H2O [cytosol] + L-Isoleucine [extracellular space] => ADP [cytosol] + H+ [cytosol] + L-Isoleucine [cytosol] + Phosphate [cytosol]
   Genes: WP_017869358.1 and WP_017869360.1 and WP_017869361.1 and WP_017869815.1 and WP_017871641.1

30. Inositol transport in via proton symport
   H+ [extracellular space] + Myo-Inositol [extracellular space] <=> H+ [cytosol] + Myo-Inositol [cytosol]
   Genes: WP_051056498.1

31. L-leucine transport via ABC system
   ATP [cytosol] + H2O [cytosol] + L-Leucine [extracellular space] => ADP [cytosol] + H+ [cytosol] + L-Leucine [cytosol] + Phosphate [cytosol]
   Genes: WP_017869358.1 and WP_017869360.1 and WP_017869361.1 and WP_017869815.1 and WP_017871641.1

32. Maltose transport via ABC system, EC 3.6.3.19
   ATP [cytosol] + H2O [cytosol] + Maltose [extracellular space] => ADP [cytosol] + H+ [cytosol] + Maltose [cytosol] + Phosphate [cytosol]
   Genes: (WP_017869840.1 and WP_025568044.1 and WP_025568046.1) or (WP_017871379.1 and WP_017871381.1 and WP_025567278.1)

33. MALTHPabc
   ATP [cytosol] + H2O [cytosol] + Maltoheptaose [extracellular space] => ADP [cytosol] + H+ [cytosol] + Maltoheptaose [cytosol] + Phosphate [cytosol]
   Genes: WP_017869840.1 and WP_025568044.1 and WP_025568046.1

34. Malate transport via diffusion (periplasm to cytosol)
   H+ [periplasm] + L-Malate [periplasm] <=> H+ [cytosol] + L-Malate [cytosol]

35. Maltotriose transport via ABC system, EC 3.6.3
   ATP [cytosol] + H2O [cytosol] + Maltotriose [extracellular space] => ADP [cytosol] + H+ [cytosol] + Maltotriose [cytosol] + Phosphate [cytosol]
   Genes: WP_017871379.1 and WP_017871381.1 and WP_025567278.1

36. MAN1P transport inout via proton symport
   H+ [extracellular space] + D-Mannose 1-phosphate [extracellular space] <=> H+ [cytosol] + D-Mannose 1-phosphate [cytosol]

37. Melibiose transport via ABC system (import)
   ATP [cytosol] + H2O [cytosol] + Melibiose [extracellular space] => ADP [cytosol] + H+ [cytosol] + Melibiose [cytosol] + Phosphate [cytosol]
   Genes: WP_017871379.1 and WP_017871381.1 and WP_025567278.1

38. L-methionine transport via ABC system
   ATP [cytosol] + H2O [cytosol] + L-Methionine [extracellular space] => ADP [cytosol] + H+ [cytosol] + L-Methionine [cytosol] + Phosphate [cytosol]
   Genes: WP_017869447.1 and WP_017869450.1 and WP_025566808.1

39. Magnesium transport via ABC system, EC 3.6.3.2
   ATP [cytosol] + H2O [cytosol] + Magnesium [extracellular space] => ADP [cytosol] + H+ [cytosol] + Magnesium [cytosol] + Phosphate [cytosol]
   Genes: WP_017870248.1

40. Magnesium transport in/out via permease (no H+)
   Magnesium [extracellular space] => Magnesium [cytosol]
   Genes: WP_017869121.1 or WP_017870843.1

41. Manganese transport in via proton symport
   H+ [extracellular space] + Mn2+ [extracellular space] => H+ [cytosol] + Mn2+ [cytosol]
   Genes: WP_081608285.1

42. Nitrate transport in via proton symport
   Nitrate [cytosol] + H+ [extracellular space] => H+ [cytosol] + Nitrate [extracellular space]

43. PACt2r
   H+ [extracellular space] + Phenylacetic acid [extracellular space] <=> H+ [cytosol] + Phenylacetic acid [cytosol]

44. Phosphate transport via ABC system, EC 3.6.3.27
   ATP [cytosol] + H2O [cytosol] + Phosphate [extracellular space] => ADP [cytosol] + H+ [cytosol] + 2 Phosphate [cytosol]
   Genes: WP_017871465.1

45. O Phospho L serine transport in via proton symport
   H+ [extracellular space] + O-Phospho-L-serine [extracellular space] <=> H+ [cytosol] + O-Phospho-L-serine [cytosol]

46. Putrescine transport via ABC system, EC 3.6.3.31
   ATP [cytosol] + H2O [cytosol] + Putrescine [extracellular space] => ADP [cytosol] + H+ [cytosol] + Phosphate [cytosol] + Putrescine [cytosol]
   Genes: WP_017869857.1 and WP_017869858.1 and WP_017869859.1 and WP_017869860.1

47. D-ribose transport via ABC system, EC 3.6.3.17
   ATP [cytosol] + H2O [cytosol] + D-Ribose [extracellular space] => ADP [cytosol] + H+ [cytosol] + Phosphate [cytosol] + D-Ribose [cytosol]
   Genes: WP_017869840.1 and WP_025568044.1 and WP_025568046.1

48. Spermidine transport via ABC system, EC 3.6.3.31
   ATP [cytosol] + H2O [cytosol] + Spermidine [extracellular space] => ADP [cytosol] + H+ [cytosol] + Phosphate [cytosol] + Spermidine [cytosol]
   Genes: WP_017869857.1 and WP_017869858.1 and WP_017869859.1 and WP_017869860.1

49. Sulfur diffusion
   Sulfur [extracellular space] <=> Sulfur [cytosol]
   Genes: none (spontaneous)

50. Trehalose  transport via ABC system
   ATP [cytosol] + H2O [cytosol] + Trehalose [extracellular space] => ADP [cytosol] + H+ [cytosol] + Phosphate [cytosol] + Trehalose [cytosol]
   Genes: WP_017869840.1 and WP_025568044.1 and WP_025568046.1

51. Urate permease
   H+ [extracellular space] + Urate [extracellular space] <=> H+ [cytosol] + Urate [cytosol]

52. L-valine transport via ABC system
   ATP [cytosol] + H2O [cytosol] + L-Valine [extracellular space] => ADP [cytosol] + H+ [cytosol] + Phosphate [cytosol] + L-Valine [cytosol]
   Genes: WP_017869358.1 and WP_017869360.1 and WP_017869361.1 and WP_017869815.1 and WP_017871641.1

53. Potassium ABC transporter, EC 3.6.3.12
   ATP [cytosol] + H2O [cytosol] + Potassium [extracellular space] => ADP [cytosol] + H+ [cytosol] + Potassium [cytosol] + Phosphate [cytosol]
   Genes: WP_017870639.1 and WP_017870640.1 and WP_017870641.1

54. NAKtr
   Potassium [cytosol] + Sodium [extracellular space] => Sodium [cytosol] + Potassium [extracellular space]
   Genes: WP_017869954.1

55. Potassium transport via uniport (facilitated diffusion)
   Potassium [extracellular space] => Potassium [cytosol]
   Genes: WP_017870976.1

Subsystem: Transport